# Homologous recombination - Enterococcus thailandicus
KEGG pathway eth03440
Organism: Enterococcus thailandicus (Prokaryotes > Bacteria > Bacilli > Enterococcus)
Projected from a reference pathway through KEGG orthologs, so not all of it need apply to this organism.
Class: Genetic Information Processing > Replication and repair

Homologous recombination (HR) is essential for the accurate repair of DNA double-strand breaks (DSBs), potentially lethal lesions. HR takes place in the late S-G2 phase of the cell cycle and involves the generation of a single-stranded region of DNA, followed by strand invasion, formation of a Holliday junction, DNA synthesis using the intact strand as a template, branch migration and resolution. It is investigated that RecA/Rad51 family proteins play a central role. The breast cancer susceptibility protein Brca2 and the RecQ helicase BLM (Bloom syndrome mutated) are tumor suppressors that maintain genome integrity, at least in part, through HR.

## Genes
* recJ (CK496_07250): single-stranded-DNA-specific exonuclease RecJ [K07462; EC 3.1.-.-]
* CK496_00040: single-stranded DNA-binding protein [K03111]
* CK496_00020: DNA replication and repair protein RecF [K03629]
* CK496_03295: DNA repair protein RecO [K03584]
* CK496_09025: recombination protein RecR [K06187]
* recA (CK496_11820): recombinase RecA [K03553]
* CK496_05495: DNA polymerase I [K02335; EC 2.7.7.7]
* CK496_00720: Holliday junction branch migration protein RuvA [K03550]
* CK496_00725: Holliday junction branch migration DNA helicase RuvB [K03551; EC 5.6.2.4]
* CK496_00510: ATP-dependent DNA helicase RecG [K03655; EC 5.6.2.4]
* CK496_10970: ATP-dependent RecD-like DNA helicase [K03581; EC 3.1.11.5]
* CK496_03870: DNA polymerase III subunit alpha [K02337; EC 2.7.7.7]
* polC (CK496_04930): PolC-type DNA polymerase III [K03763; EC 2.7.7.7]
* CK496_00010: DNA polymerase III subunit beta [K02338; EC 2.7.7.7]
* CK496_09035: DNA polymerase III subunit gamma/tau [K02343; EC 2.7.7.7]
* CK496_07605: DNA polymerase III subunit delta [K02340; EC 2.7.7.7]
* CK496_09010: DNA polymerase III subunit delta' [K02341; EC 2.7.7.7]
* CK496_02460: exonuclease [K02342; EC 2.7.7.7]
* CK496_11730: primosomal protein N' [K04066; EC 5.6.2.4]
